Lipid A biosynthesis in Desulfoglaeba alkanexedens ALDC

Genome GCF_005377625.1 (Thermodesulfobacteriota); 9 of 9 orthologous groups present.

- LpxA, Acyl-[acyl carrier protein]--UDP-N-acetylglucosamine O-acyltransferase (COG1043; EC 2.3.1.129): FDQ92_RS13040 (WP_246041731.1, 267 aa)
- LpxC, UDP-3-O-acyl-N-acetylglucosamine deacetylase (COG0774; EC 3.5.1.108): FDQ92_RS14025 (WP_170180384.1, 314 aa)
- LpxD, UDP-3-O-[3-hydroxymyristoyl] glucosamine N-acyltransferase (COG1044; EC 2.3.1.191): FDQ92_RS13050 (WP_137425298.1, 366 aa)
- LpxB, Lipid A disaccharide synthetase (COG0763; EC 2.4.1.182): FDQ92_RS13030 (WP_137425296.1, 392 aa)
- LpxK, Tetraacyldisaccharide-1-P 4'-kinase (Lipid A 4'-kinase) (COG1663; EC 2.7.1.130): FDQ92_RS14500 (WP_170180395.1, 375 aa)
- KdsA, 3-deoxy-D-manno-octulosonic acid (KDO) 8-phosphate synthase (COG2877; EC 2.5.1.55): FDQ92_RS13390 (WP_137425357.1, 284 aa)
- KdsB, CMP-2-keto-3-deoxyoctulosonic acid synthetase (COG1212; EC 2.7.7.38): FDQ92_RS04085 (WP_137423398.1, 246 aa)
- KdtA, 3-deoxy-D-manno-octulosonic-acid transferase (COG1519; EC 2.4.99.12;EC 2.4.99.13): FDQ92_RS06175 (WP_170180222.1, 410 aa), FDQ92_RS13020 (WP_137425294.1, 433 aa)
- LpxP, Palmitoleoyl-ACP: Kdo2-lipid-IV acyltransferase (COG1560; EC 2.3.1.242): FDQ92_RS06670 (WP_137423857.1, 300 aa)
